# Secondary metabolism > phenolics > p-coumaroyl-CoA biosynthesis > cinnamate 4-hydroxylase (C4H)

Organism: Brassica rapa
Source: MapMan bin assignment (PLAZA 5.0)

Genes assigned to this bin (5):
- BraA05t20423Z
- BraA04t17848Z
- BraA03t10983Z
- BraA04t17849Z
- BraA03t10982Z

Identifier: 9.2.1.2
Parent bin: Secondary metabolism > phenolics > p-coumaroyl-CoA biosynthesis
